Organism: Dictyostelium discoideum

Inferred computationally, by protein orthology, from the curated human pathway; names of forms and residue numbers follow that pathway's proteins.

Steps in order:

Step 1. I(1,4,5)P3 binds ITPR3 tetramer
Reaction: IP3-gated Ca-channel type 3 [endoplasmic reticulum membrane] + 4 IP3 [cytosol] -> IP3-gated Ca-channel type 3 (open) [endoplasmic reticulum membrane]
Where:
  IP3-gated Ca-channel type 3 = complex of 4 ITPR3 (iplA)
  IP3 = 1D-myo-inositol 1,4,5-trisphosphate(6-)
  IP3-gated Ca-channel type 3 (open) = complex of 4 IP3, 4 ITPR3 (iplA)
References, PMID: 9065781, 8288584, 30013099
Followed by: step 2

Step 2. ITPR3 transports Ca2+ from the endoplasmic reticulum to the cytosol
Reaction: Ca2+ [endoplasmic reticulum lumen] -> Ca2+ [cytosol]
Catalyst: IP3-gated Ca-channel type 3 (open) [endoplasmic reticulum membrane], intracellularly gated calcium channel activity (active unit: ITPR3 (iplA))
References, PMID: 30563861, 17925404

Members (1): iplA

Name of the pathway: Sensory perception of sweet, bitter, and umami (glutamate) taste
Reactome R-DDI-9717207; GO: sensory perception of taste (GO:0050909)

Part of: Sensory perception of taste

References, PMID: 32416872, 28655883, 25624459, 19571230, 11696554, 33030576, 21232137, 32824721, 31963712, 26247011, 19571214, 11854532, 32185015, 23404938, 32607758